Menaquinone biosynthesis in Halomonas caseinilytica

Class: Quinol/quinone metabolism. Proteins placed by automatic annotation (unreviewed entries).

Sub-pathway: menaquinol from 1,4-dihydroxy-2-naphthoate
Step 2 of 2: demethylmenaquinone methyltransferase (EC 2.1.1.163); 2-methoxy-6-polyprenyl-1,4-benzoquinol methylase (EC 2.1.1.201). Genes: ubiE (SAMN05192556_102162, A0A1M6QXL5)
  a 2-demethylmenaquinol + S-adenosyl-L-methionine = a menaquinol + S-adenosyl-L-homocysteine + H(+) [RHEA:42640]
  a 2-methoxy-6-(all-trans-polyprenyl)benzene-1,4-diol + S-adenosyl-L-methionine = a 5-methoxy-2-methyl-3-(all-trans-polyprenyl)benzene-1,4-diol + S-adenosyl-L-homocysteine + H(+) [RHEA:28286]
